MapMan bin: RNA biosynthesis > transcriptional regulation > Homeobox  transcription factor superfamily > transcription factor (HD-ZIP IV)
Species: Arabidopsis thaliana
Database: MapMan bin assignment (MapMan store resource 532)
Identifier: 15.5.3.3
Parent bin: RNA biosynthesis > transcriptional regulation > Homeobox  transcription factor superfamily

Genes assigned to this bin (18):
- HDG3 (homeodomain GLABROUS 3)
- HDG2 (homeodomain GLABROUS 2)
- HDG11 (homeodomain GLABROUS 11)
- AT5G07260 (START (StAR-related lipid-transfer) lipid-binding domain-containing protein)
- HDG8 (homeodomain GLABROUS 8)
- ATML1 (Homeobox-leucine zipper family protein / lipid-binding START domain-containing protein)
- HDG7 (homeodomain GLABROUS 7)
- ANL2 (Homeobox-leucine zipper family protein / lipid-binding START domain-containing protein)
- HDG1 (homeodomain GLABROUS 1)
- HB-7
- FWA (FLOWERING WAGENINGEN)
- AT4G26920 (START (StAR-related lipid-transfer) lipid-binding domain-containing protein)
- HDG12 (homeodomain GLABROUS 12)
- HDG4 (homeodomain GLABROUS 4)
- HDG10 (homeodomain GLABROUS 10)
- HDG9 (homeodomain GLABROUS 9)
- PDF2
- GL2 (HD-ZIP IV family of homeobox-leucine zipper protein with lipid-binding START domain-containing protein)
